MapMan bin: Vesicle trafficking > endocytic trafficking > ESCRT-mediated sorting > ESCRT-I complex
Species: Populus trichocarpa
Database: MapMan bin assignment (PLAZA 5.0)
Identifier: 22.4.1.1
Parent bin: Vesicle trafficking > endocytic trafficking > ESCRT-mediated sorting
Child terms with annotated genes: Vesicle trafficking > endocytic trafficking > ESCRT-mediated sorting > ESCRT-I complex > component VPS23 (2); Vesicle trafficking > endocytic trafficking > ESCRT-mediated sorting > ESCRT-I complex > component VPS28 (2); Vesicle trafficking > endocytic trafficking > ESCRT-mediated sorting > ESCRT-I complex > component VPS37 (2); Vesicle trafficking > endocytic trafficking > ESCRT-mediated sorting > ESCRT-I complex > auxiliary VPS23-interacting component SH3P2 (2)

Vesicle trafficking > endocytic trafficking > ESCRT-mediated sorting > ESCRT-I complex > component VPS23 (2):
- LOC7455791 (protein ELC-like)
- LOC7462811 (protein ELC-like)

Vesicle trafficking > endocytic trafficking > ESCRT-mediated sorting > ESCRT-I complex > component VPS28 (2):
LOC7495265, LOC7494341

Vesicle trafficking > endocytic trafficking > ESCRT-mediated sorting > ESCRT-I complex > component VPS37 (2):
LOC18100103 LOC7486508

Vesicle trafficking > endocytic trafficking > ESCRT-mediated sorting > ESCRT-I complex > auxiliary VPS23-interacting component SH3P2 (2):
- LOC7470021 (SH3 domain-containing protein 2)
- LOC7463998 (SH3 domain-containing protein 2)
